# Porphyrin metabolism - Candidatus Nitrospira inopinata
KEGG pathway nio00860
Organism: Candidatus Nitrospira inopinata (Prokaryotes > Bacteria > Nitrospirota > Nitrospira)
Projected from a reference pathway through KEGG orthologs, so not all of it need apply to this organism.
Class: Metabolism > Metabolism of cofactors and vitamins

Heme biosynthesis, plants and bacteria, glutamate => heme (module M00121, partly present)
1. L-Glutamate => L-Glutamyl-tRNA(Glu). tRNA(Glu) + L-Glutamate + ATP <=> L-Glutamyl-tRNA(Glu) + Diphosphate + AMP (R05578, EC 6.1.1.17). Catalysed by glutamyl-tRNA synthetase: gltX (NITINOP_0506).
2. L-Glutamyl-tRNA(Glu) => (S)-4-Amino-5-oxopentanoate. L-Glutamyl-tRNA(Glu) + NADPH + H+ <=> (S)-4-Amino-5-oxopentanoate + tRNA(Glu) + NADP+ (R04109, EC 1.2.1.70). Catalysed by glutamyl-tRNA reductase: hemA (NITINOP_2477).
3. (S)-4-Amino-5-oxopentanoate => 5-Aminolevulinate. 5-Aminolevulinate <=> (S)-4-Amino-5-oxopentanoate (R02272, EC 5.4.3.8). Catalysed by glutamate-1-semialdehyde 2,1-aminomutase: hemL (NITINOP_1492), NITINOP_1691.
4. 5-Aminolevulinate => Porphobilinogen. 2 5-Aminolevulinate <=> Porphobilinogen + 2 H2O (R00036, EC 4.2.1.24). Catalysed by porphobilinogen synthase: hemB (NITINOP_2481).
5. Porphobilinogen => Hydroxymethylbilane. 4 Porphobilinogen + H2O <=> Hydroxymethylbilane + 4 Ammonia (R00084, EC 2.5.1.61). Catalysed by hydroxymethylbilane synthase: hemC (NITINOP_2478).
6. Hydroxymethylbilane => Uroporphyrinogen III. Hydroxymethylbilane <=> Uroporphyrinogen III + H2O (R03165, EC 4.2.1.75). Catalysed by uroporphyrinogen III methyltransferase / synthase: hemD (NITINOP_2479).
7. Uroporphyrinogen III => Coproporphyrinogen III. Uroporphyrinogen III <=> Coproporphyrinogen III + 4 CO2 (R03197, EC 4.1.1.37). Catalysed by uroporphyrinogen decarboxylase: hemE (NITINOP_2217).
8. Coproporphyrinogen III => Protoporphyrinogen IX. Reaction R03220 or R06895. No gene is listed for this step.
9. Protoporphyrinogen IX => Protoporphyrin. Protoporphyrinogen IX + 3 Oxygen <=> Protoporphyrin + 3 Hydrogen peroxide (R03222, EC 1.3.3.4). Catalysed by protoporphyrinogen/coproporphyrinogen III oxidase: hemY (NITINOP_2219).
10. Protoporphyrin => Heme. Protoporphyrin + Fe2+ <=> Heme + 2 H+ (R00310, EC 4.98.1.1). Catalysed by protoporphyrin/coproporphyrin ferrochelatase: hemH (NITINOP_2218).

Cobalamin biosynthesis, cobyrinate a,c-diamide => cobalamin (module M00122, partly present)
1. Cob(II)yrinate a,c diamide => Adenosyl cobyrinate a,c diamide. 2 ATP + 2 Cob(II)yrinate a,c diamide + [Reduced NADPH---hemoprotein reductase] <=> 2 Triphosphate + 2 Adenosyl cobyrinate a,c diamide + [Oxidized NADPH---hemoprotein reductase] (R12184, EC 2.5.1.17). Catalysed by cob(I)alamin adenosyltransferase: yvqK (NITINOP_2551).
2. Adenosyl cobyrinate a,c diamide => Adenosyl cobyrinate hexaamide. Reaction R05225. No gene is listed for this step.
3. Adenosyl cobyrinate hexaamide => Adenosyl cobinamide. ATP + Adenosyl cobyrinate hexaamide + (R)-1-Aminopropan-2-ol <=> ADP + Orthophosphate + Adenosyl cobinamide (R07302, EC 6.3.1.10). Catalysed by adenosylcobinamide-phosphate synthase: cobD (NITINOP_2555).
4. Adenosyl cobinamide => Adenosyl cobinamide phosphate. Adenosyl cobinamide + ATP <=> Adenosyl cobinamide phosphate + ADP (R05221, EC 2.7.1.156). Catalysed by adenosylcobinamide kinase / adenosylcobinamide-phosphate guanylyltransferase: cobU (NITINOP_2552). Alternatively: Adenosyl cobinamide + GTP <=> Adenosyl cobinamide phosphate + GDP (R06558, EC 2.7.1.156). Catalysed by adenosylcobinamide kinase / adenosylcobinamide-phosphate guanylyltransferase: cobU.
- Alternative to steps 3-4: Adenosyl cobyrinate hexaamide => Adenosyl cobinamide phosphate. Adenosyl cobyrinate hexaamide + D-1-Aminopropan-2-ol O-phosphate + ATP <=> Adenosyl cobinamide phosphate + ADP + Orthophosphate (R06529, EC 6.3.1.10). Catalysed by adenosylcobinamide-phosphate synthase: cobD.
5. Adenosyl cobinamide phosphate => Adenosine-GDP-cobinamide. Adenosyl cobinamide phosphate + GTP <=> Adenosine-GDP-cobinamide + Diphosphate (R05222, EC 2.7.7.62). Catalysed by adenosylcobinamide kinase / adenosylcobinamide-phosphate guanylyltransferase: cobU.
6. New starting compound: Dimethylbenzimidazole => N1-(5-Phospho-alpha-D-ribosyl)-5,6-dimethylbenzimidazole. Nicotinate D-ribonucleotide + Dimethylbenzimidazole <=> Nicotinate + N1-(5-Phospho-alpha-D-ribosyl)-5,6-dimethylbenzimidazole + H+ (R04148, EC 2.4.2.21). Catalysed by nicotinate-nucleotide--dimethylbenzimidazole phosphoribosyltransferase: cobT (NITINOP_2553).
7. N1-(5-Phospho-alpha-D-ribosyl)-5,6-dimethylbenzimidazole => alpha-Ribazole. Reaction R04594. No gene is listed for this step.
8. Adenosine-GDP-cobinamide + alpha-Ribazole => Cobamide coenzyme. Cobamide coenzyme + GMP <=> Adenosine-GDP-cobinamide + alpha-Ribazole (R05223, EC 2.7.8.26). Catalysed by adenosylcobinamide-GDP ribazoletransferase: cobS (NITINOP_2554).

Heme biosynthesis, bacteria, glutamyl-tRNA => coproporphyrin III => heme (module M00926, partly present)
1. L-Glutamyl-tRNA(Glu) => (S)-4-Amino-5-oxopentanoate. Reaction R04109 (hemA), as in step 2 of module M00121.
2. (S)-4-Amino-5-oxopentanoate => 5-Aminolevulinate. Reaction R02272 (hemL, NITINOP_1691), as in step 3 of module M00121.
3. 5-Aminolevulinate => Porphobilinogen. Reaction R00036 (hemB), as in step 4 of module M00121.
4. Porphobilinogen => Hydroxymethylbilane. Reaction R00084 (hemC), as in step 5 of module M00121.
5. Hydroxymethylbilane => Uroporphyrinogen III. Reaction R03165 (hemD), as in step 6 of module M00121.
6. Uroporphyrinogen III => Coproporphyrinogen III. Reaction R03197 (hemE), as in step 7 of module M00121.
7. Coproporphyrinogen III => Coproporphyrin III. Coproporphyrinogen III + 3 Oxygen <=> Coproporphyrin III + 3 Hydrogen peroxide (R04178, EC 1.3.3.15). Catalysed by protoporphyrinogen/coproporphyrinogen III oxidase: hemY.
8. Coproporphyrin III => Fe-coproporphyrin III. Fe-coproporphyrin III + 2 H+ <=> Coproporphyrin III + Fe2+ (R11329, EC 4.99.1.9). Catalysed by protoporphyrin/coproporphyrin ferrochelatase: hemH.
9. Fe-coproporphyrin III => Heme. Reaction R11522. No gene is listed for this step.

Siroheme biosynthesis, glutamyl-tRNA => siroheme (module M00846, partly present)
1. L-Glutamyl-tRNA(Glu) => (S)-4-Amino-5-oxopentanoate. Reaction R04109 (hemA), as in step 2 of module M00121.
2. (S)-4-Amino-5-oxopentanoate => 5-Aminolevulinate. Reaction R02272 (hemL, NITINOP_1691), as in step 3 of module M00121.
3. 5-Aminolevulinate => Porphobilinogen. Reaction R00036 (hemB), as in step 4 of module M00121.
4. Porphobilinogen => Hydroxymethylbilane. Reaction R00084 (hemC), as in step 5 of module M00121.
5. Hydroxymethylbilane => Uroporphyrinogen III. Reaction R03165 (hemD), as in step 6 of module M00121.
6. Uroporphyrinogen III => Precorrin 2. 2 S-Adenosyl-L-methionine + Uroporphyrinogen III <=> 2 S-Adenosyl-L-homocysteine + Precorrin 2 (R03194, EC 2.1.1.107). Catalysed by uroporphyrinogen III methyltransferase / synthase: hemD.
7. Precorrin 2 => Sirohydrochlorin. Precorrin 2 + NAD+ <=> Sirohydrochlorin + NADH + H+ (R03947, EC 1.3.1.76). Catalysed by precorrin-2 dehydrogenase: NITINOP_2887.
8. Sirohydrochlorin => Siroheme. Reaction R02864. No gene is listed for this step.

Further reactions
- Fe-coproporphyrin III => Heme. Fe-coproporphyrin III + 2 S-Adenosyl-L-methionine <=> Heme + 2 CO2 + 2 5'-Deoxyadenosine + 2 L-Methionine (R12002, EC 1.3.98.6). Catalysed by AdoMet-dependent heme synthase: NITINOP_1331.
- Cob(I)yrinate a,c diamide => Adenosyl cobyrinate a,c diamide. Cob(I)yrinate a,c diamide + ATP <=> Adenosyl cobyrinate a,c diamide + Triphosphate (R05220, EC 2.5.1.17). Catalysed by cob(I)alamin adenosyltransferase: yvqK.
- Uroporphyrinogen I => Coproporphyrinogen I. Uroporphyrinogen I <=> Coproporphyrinogen I + 4 CO2 (R04972, EC 4.1.1.37). Catalysed by uroporphyrinogen decarboxylase: hemE.
- Fe2+ => Fe3+. Oxygen + 4 Fe2+ + 4 H+ <=> 4 Fe3+ + 2 H2O (R00078, EC 1.16.3.1). Catalysed by bacterioferritin: bfr (NITINOP_1863), bfrA (NITINOP_1864).
- Cob(I)alamin => Cobamide coenzyme. ATP + Cob(I)alamin <=> Triphosphate + Cobamide coenzyme (R01492, EC 2.5.1.17). Catalysed by cob(I)alamin adenosyltransferase: yvqK.
- L-Threonine O-3-phosphate => D-1-Aminopropan-2-ol O-phosphate. L-Threonine O-3-phosphate <=> D-1-Aminopropan-2-ol O-phosphate + CO2 (R06530, EC 4.1.1.81). Catalysed by threonine-phosphate decarboxylase: cobD (NITINOP_2556).
- Cobinamide => Adenosyl cobinamide. ATP + Cobinamide <=> Triphosphate + Adenosyl cobinamide (R07268, EC 2.5.1.17). Catalysed by cob(I)alamin adenosyltransferase: yvqK.
